Organism: Vaccinium macrocarpon
Source: MapMan bin assignment (PLAZA 5.0)

Genes assigned to this bin (3):
- vmacro05836
- vmacro13852
- vmacro19083

MapMan bin: Protein modification > phosphorylation > STE protein kinase superfamily > protein kinase (MAP4K)
Identifier: 18.4.2.3
Parent bin: Protein modification > phosphorylation > STE protein kinase superfamily
